L-valine biosynthesis in Photobacterium halotolerans

Class: Amino-acid biosynthesis. Proteins placed by automatic annotation (unreviewed entries).

Sub-pathway: L-valine from pyruvate
Step 1 of 4: acetolactate synthase (EC 2.2.1.6). Genes: ilvH (KY46_19365, A0A0F5V7Z7), KY46_18590 (A0A0F5V8C7), KY46_19360 (A0A0F5V9X9)
  2 pyruvate + H(+) = (2S)-2-acetolactate + CO2 [RHEA:25249]
Step 2 of 4: ketol-acid reductoisomerase (NADP(+)) (EC 1.1.1.86); ketol-acid reductoisomerase [NAD(P)(+)] (EC 1.1.1.383). Genes: ilvC (KY46_21280, A0A0F5V831)
  (2R)-2,3-dihydroxy-3-methylbutanoate + NADP(+) = (2S)-2-acetolactate + NADPH + H(+) [RHEA:22068]
  (2R,3R)-2,3-dihydroxy-3-methylpentanoate + NADP(+) = (S)-2-ethyl-2-hydroxy-3-oxobutanoate + NADPH + H(+) [RHEA:13493]
Step 3 of 4: dihydroxy-acid dehydratase (EC 4.2.1.9). Genes: ilvD (KY46_18575, A0A0F5V8M3)
  (2R,3R)-2,3-dihydroxy-3-methylpentanoate = (S)-3-methyl-2-oxopentanoate + H2O [RHEA:27694]
  (2R)-2,3-dihydroxy-3-methylbutanoate = 3-methyl-2-oxobutanoate + H2O [RHEA:24809]
Step 4 of 4: branched-chain-amino-acid transaminase (EC 2.6.1.42). Genes: ilvE (KY46_18580, A0A0F5V8H6)
  L-leucine + 2-oxoglutarate = 4-methyl-2-oxopentanoate + L-glutamate [RHEA:18321]
  L-isoleucine + 2-oxoglutarate = (S)-3-methyl-2-oxopentanoate + L-glutamate [RHEA:24801]
  L-valine + 2-oxoglutarate = 3-methyl-2-oxobutanoate + L-glutamate [RHEA:24813]
